L-tryptophan biosynthesis in Pseudo-nitzschia multistriata

Class: Amino-acid biosynthesis. Proteins placed by automatic annotation (unreviewed entries).

Sub-pathway: L-tryptophan from chorismate
Step 4 of 5: indole-3-glycerol-phosphate synthase (EC 4.1.1.48). Genes: PSNMU_V1.4_AUG-EV-PASAV3_0022710 (A0A448Z0E4), PSNMU_V1.4_AUG-EV-PASAV3_0039600 (A0A448Z4Y4)
  1-(2-carboxyphenylamino)-1-deoxy-D-ribulose 5-phosphate + H(+) = (1S,2R)-1-C-(indol-3-yl)glycerol 3-phosphate + CO2 + H2O [RHEA:23476]
Step 4 of 5: indole-3-glycerol-phosphate synthase (EC 4.1.1.48); phosphoribosylanthranilate isomerase (EC 5.3.1.24). Genes: PSNMU_V1.4_AUG-EV-PASAV3_0033550 (A0A448Z3F7)
  1-(2-carboxyphenylamino)-1-deoxy-D-ribulose 5-phosphate + H(+) = (1S,2R)-1-C-(indol-3-yl)glycerol 3-phosphate + CO2 + H2O [RHEA:23476]
  N-(5-phospho-beta-D-ribosyl)anthranilate = 1-(2-carboxyphenylamino)-1-deoxy-D-ribulose 5-phosphate [RHEA:21540]
Step 5 of 5: tryptophan synthase (EC 4.2.1.20). Genes: PSNMU_V1.4_AUG-EV-PASAV3_0049760 (A0A448Z816), PSNMU_V1.4_AUG-EV-PASAV3_0056420 (A0A448Z9X5)
  (1S,2R)-1-C-(indol-3-yl)glycerol 3-phosphate + L-serine = D-glyceraldehyde 3-phosphate + L-tryptophan + H2O [RHEA:10532]
